[NiFe] hydrogenase maturation in Escherichia coli O139:H28 str. E24377A

Class: Protein modification. Proteins placed by automatic annotation (unreviewed entries).

Member. Genes: hypF (EcE24377A_2996, A7ZQE1)
  C-terminal L-cysteinyl-[HypE protein] + carbamoyl phosphate + ATP + H2O = C-terminal S-carboxamide-L-cysteinyl-[HypE protein] + AMP + phosphate + diphosphate + H(+) [RHEA:55636]
Other members. Genes: hypC (EcE24377A_3016, A7ZQG1), hybG (EcE24377A_3458, A7ZRM7)
